Organism: Physcomitrium patens
Source: MapMan bin assignment (PLAZA 5.0)

TRAPP-I complex (10):
LOC112280791 Pp3c13_13330 Pp3c22_3220 Pp3c12_8100 Pp3c2_32190 LOC112291163 LOC112292093 Pp3c6_29730 LOC112272678 Pp3c9_17970

MapMan bin: Vesicle trafficking > ER export trafficking > vesicle tethering
Identifier: 22.1.3
Parent bin: Vesicle trafficking > ER export trafficking
Child terms with annotated genes: Vesicle trafficking > ER export trafficking > vesicle tethering > TRAPP-I tethering complex (10)
